One subsystem of Chlorella Ohadii GEM (fayazsoleymani/c_ohadii_GEM), a genome-scale metabolic model of Chlorella ohadii: 3 reactions and 3 genes.

1. propanoyl-CoA oxidase, EC 1.3.3.6
   oxygen + propanoyl-CoA => acryloyl-CoA + hydrogen peroxide  (peroxisome)
   Genes: KAI7841971.1

2. 3-hydroxypropionate dehydrogenase;3-hydroxypropanonate dehydrogenase, EC 1.1.1.59
   3-hydroxypropanoate + NAD+ => NADH + H+ + 3-oxopropanoate  (cytoplasm)
   Genes: KAI7845709.1

3. 3-hydroxypropanonyl-CoA hydrolase, EC 3.1.2.4
   3-hydroxypropanoyl-CoA + H2O => H+ + CoA + 3-hydroxypropanoate  (mitochondrion)
   Genes: KAI7843898.1

Genes: KAI7841971.1, KAI7845709.1, KAI7843898.1

Subsystem: propanoyl-CoA degradation II